L-tyrosine degradation I in Chlorella ohadii
Subsystem of Chlorella Ohadii GEM (fayazsoleymani/c_ohadii_GEM), a genome-scale metabolic model of Chlorella ohadii. It holds 3 reactions and 5 genes.

- UDP-alpha-D-sulfoquinovopyranose + DIACYLGLYCEROL -> H+ + SULFOQUINOVOSYLDIACYLGLYCEROL + UDP in the mitochondrion. UDP-sulfoquinovose:DAG sulfoquinovosyltransferase;sulfoquinovosyldiacylglycerol synthase, encoded by KAI7844922.1 or KAI7843341.1.
- oxygen + homogentisate -> 4-maleyl-acetoacetate + H+ in the cytoplasm. homogentisate oxygenase;homogentisate 1,2-dioxygenase;homogentisate dioxygenase (EC 1.13.11.5), encoded by KAI7844122.1. KEGG R02519.
- S-adenosyl-L-methionine + carbo-me-ur-34-tRNA -> 5-2-me-oxy-2-oxo-et-ur-34-tRNA + S-adenosyl-L-homocysteine in the cytoplasm. tRNA (carboxymethyluridine34-5-O)-methyltransferase (EC 2.1.1.229), encoded by KAI7840789.1 or KAI7844452.1.